Transport, Outer Membrane in Aquimarina pacifica SW150
Subsystem of EMBL GEMs Aquimarina pacifica SW150, a genome-scale metabolic model of Aquimarina pacifica SW150. It holds 16 reactions and 6 genes.
The model file names no subsystems; reactions are grouped by the subsystem or pathway that their identifiers have in BiGG, VMH, KEGG or MetaCyc, so a group may be only a fragment of its pathway.

reaction | equation | compartment | EC | gene rule | PMID
3MBtex: 3-methylbutanoic acid transport via diffusion (extracellular to periplasm) | 3-Methylbutanoic acid [extracellular space] <-> 3-Methylbutanoic acid [periplasm] | several | - | WP_025742478.1 or WP_025743144.1 | -
3OXOADPt_ex: 3OXOADPt LPAREN ex RPAREN | 3-Oxoadipate [extracellular space] <-> 3-Oxoadipate [periplasm] | several | - | - | -
4HBZtex: 4-Hydroxybenzoate transport (extracellular) | 4-Hydroxybenzoate [extracellular space] <-> 4-Hydroxybenzoate [periplasm] | several | - | WP_025742478.1 or WP_025743144.1 | -
CHOLS_ex: CHOLS LPAREN ex RPAREN | Choline sulfate [extracellular space] <-> Choline sulfate [periplasm] | several | - | WP_025739847.1 | -
FEENTERtonex: Fe-enterobactin transport via ton system (extracellular) | Fe-enterobactin [extracellular space] + H+ [periplasm] -> H+ [cytosol] + Fe-enterobactin [periplasm] | several | - | - | -
GUAtex: Guanine transport via diffusion (extracellular to periplasm) | Guanine [extracellular space] <-> Guanine [periplasm] | several | - | WP_025742478.1 or WP_025743144.1 | -
HCO3tex: Bicarbonate transport via diffusion (extracellular to periplasm) | Bicarbonate [extracellular space] <-> Bicarbonate [periplasm] | several | - | - | -
IBTtex: Isobutyrate transport via diffusion (extracellular to periplasm) | Isobutyrate [extracellular space] <-> Isobutyrate [periplasm] | several | - | WP_025742478.1 or WP_025743144.1 | -
K2L4Atex: KDO(2)-lipid IV A transport via vector (periplasm to extracellular) | KDO(2)-lipid IV(A) [periplasm] -> KDO(2)-lipid IV(A) [extracellular space] | several | - | - | -
OXFOtex: Oxalate:Formate antiporter (extracellular to periplasm) | Oxalate [extracellular space] <-> Oxalate [periplasm] | several | - | WP_025742478.1 or WP_025743144.1 | -
SALCHS4FEtonex: Salmochelin S4 Fe III transport via ton system extracellular | H+ [periplasm] + Salmochelin-S4-Fe-III [extracellular space] -> H+ [cytosol] + Salmochelin-S4-Fe-III [periplasm] | several | - | - | -
TOLtex: Toluene  outer membrane porin transport | Toluene [extracellular space] <-> Toluene [periplasm] | several | - | WP_025742478.1 or WP_025743144.1 | -
NOVBCNtex: Novobiocin transport via diffusion (extracellular to periplasm) | Novobiocin [extracellular space] <-> Novobiocin [periplasm] | several | - | none (spontaneous) | -
NOVBCNtpp: Novobiocin transport via TolC system | H+ [periplasm] + Novobiocin [periplasm] -> H+ [cytosol] + Novobiocin [extracellular space] | several | - | WP_025741325.1 and WP_025744032.1 and WP_034228788.1 | -
RFAMPtex: Rifampin transport via diffusion (extracellular to periplasm) | Rifampin [extracellular space] <-> Rifampin [periplasm] | several | - | none (spontaneous) | -
RFAMPtpp: Rifampin transport via TolC system | H+ [periplasm] + Rifampin [periplasm] -> H+ [cytosol] + Rifampin [extracellular space] | several | - | WP_025741325.1 and WP_025744032.1 and WP_034228788.1 | -